Lipoic acid metabolism in Geobacillus kaustophilus (strain HTA426)
Subsystem of Path2Models BMID000000140432, a genome-scale metabolic model of Geobacillus kaustophilus (strain HTA426). It holds 4 reactions and 3 genes.
The model assigns no subsystems; reactions are grouped by the KEGG pathway of their KEGG reaction, so a group may be only a fragment of its pathway. Arrows are two-way because the pipeline did not curate directions.

- 2 5'-deoxyadenosine + 2 L-methionine zwitterion + Lipoyl-[acp] <=> 2 S-adenosyl-L-methionine + 2 a sulfur acceptor + octanoyl-[acyl-carrier protein] in the intracellular. octanoyl-[acp]:sulfur sulfurtransferase (EC 2.8.1.8), encoded by GK2974.
- 2 5'-deoxyadenosine + 2 L-methionine zwitterion + a [lipoyl-carrier protein] N6-lipoyl-L-lysine <=> 2 S-adenosyl-L-methionine + Protein N6-(octanoyl)lysine + 2 a sulfur acceptor in the intracellular. protein N6-(octanoyl)lysine:sulfur sulfurtransferase (EC 2.8.1.8), encoded by GK2974.
- AMP + a [lipoyl-carrier protein] N6-lipoyl-L-lysine <=> lipoyl-AMP(1-) + apoprotein in the intracellular. R07771 (EC 2.7.7.63), encoded by GK2420.
- H(+) + lipoate + ATP <=> diphosphate(3-) + lipoyl-AMP(1-) in the intracellular. ATP:lipoate adenylyltransferase (EC 2.7.7.63), encoded by GK2420 or MetaCyc_GJO7_2515_MONOMER.